Organism: Setaria viridis
Source: MapMan bin assignment (PLAZA 5.0)

Subgroup 1 (48):
LOC117837955, LOC117838320, LOC117838791, LOC117839030, LOC117839198, LOC117840709, LOC117841377, LOC117841597, LOC117841618, LOC117842037, LOC117843811, LOC117844768, LOC117845135, LOC117845303, LOC117846004, LOC117846626, LOC117848046, LOC117848082, LOC117848201, LOC117848973, LOC117849435, LOC117849563, LOC117851044, LOC117851774, LOC117852080,
LOC117852201, LOC117852424, LOC117856952, LOC117857653, LOC117858561, LOC117858810, LOC117859192, LOC117859530, LOC117859693, LOC117860018, LOC117860693, LOC117860760, LOC117860788, LOC117861169, LOC117861440, LOC117862548, LOC117863551, LOC117863868, LOC117864170, LOC117865240, LOC117865430, LOC117867001, LOC117867065

SUMO (10):
LOC117840503 LOC117856979 LOC117854665 LOC117866276 LOC117841528 LOC117842418 LOC117838667 LOC117852335 LOC117849610 LOC117835396

RUB (17):
LOC117848082, LOC117850325, Sevir.6G082400, LOC117839201, LOC117860916, Sevir.6G225400, LOC117856952, LOC117838791, LOC117839652, LOC117862548, LOC117859530, LOC117841618, Sevir.5G009900, Sevir.8G058600, LOC117859245, LOC117845362, LOC117865238

UFM (1):
LOC117848701

MapMan bin: Protein homeostasis > ubiquitin-proteasome system > ubiquitin-fold protein deconjugation
Identifier: 19.2.3
Parent bin: Protein homeostasis > ubiquitin-proteasome system
Child terms with annotated genes: Protein homeostasis > ubiquitin-proteasome system > ubiquitin-fold protein deconjugation > ubiquitin deconjugation (48); Protein homeostasis > ubiquitin-proteasome system > ubiquitin-fold protein deconjugation > SUMO deconjugation (10); Protein homeostasis > ubiquitin-proteasome system > ubiquitin-fold protein deconjugation > RUB deconjugation (17); Protein homeostasis > ubiquitin-proteasome system > ubiquitin-fold protein deconjugation > UFM deconjugation (1)
